Organism: Rattus norvegicus (translated from human by orthology)
Modification: phosphorylation
Evidence: text mining, prediction, high-throughput screens or automatic expansion of pathway diagrams; not curated as such by hand; the effect may be indirect

Proteins and sites reported downstream:
- Egfr: Tyr870 [Sparser; PMID 19074873]

Upstream protein: Hpse